Exopolysaccharide biosynthesis - Pseudoduganella plicata
KEGG pathway mpli00543
Organism: Pseudoduganella plicata (Prokaryotes > Bacteria > Betaproteobacteria > Pseudoduganella)
The steps and any description are KEGG's general ones. This genome's genes are matched to them by orthology.
Class: Metabolism > Glycan biosynthesis and metabolism

Extracellular polysaccharides or exopolysaccharides (EPS) are diverse macromolecules synthesized by microorganisms and secreted into the surrounding environment. Major parts of biofilms for bacterial communities are formed by exopolysaccharides, such as colonic acid, alginate, Psl polysaccharide, poly-N-acetyl-glucosamine and vibrio polysaccharide. Other examples of EPSs include amylovoran and stewartan in plant-pathogenic bacteria, as well as industrially used xanthan.

Genes
* E1742_05875: serine acetyltransferase [K00640; EC 2.3.1.30]
* E1742_23330: serine acetyltransferase [K00640; EC 2.3.1.30]
* cysE (E1742_25900): serine O-acetyltransferase [K00640; EC 2.3.1.30]
* E1742_22235: acyltransferase [K16568]
